Propanoate metabolism - Pseudomonas silesiensis
KEGG pathway psil00640
Organism: Pseudomonas silesiensis (Prokaryotes > Bacteria > other Gammaproteobacteria > Pseudomonas)
Genes are placed on KEGG's reference pathway by orthology. The organism may not use every step.
Class: Metabolism > Carbohydrate metabolism

[Methylcitrate cycle (module M00982, complete in this genome)]
1) Oxaloacetate + Propanoyl-CoA <=> 2-Methylcitrate. 2-Methylcitrate + CoA <=> Propanoyl-CoA + Oxaloacetate + H2O (R00931, EC 2.3.3.5). Catalysed by 2-methylcitrate synthase: PMA3_20480.
2) 2-Methylcitrate => 2-Methyl-trans-aconitate. 2-Methylcitrate <=> 2-Methyl-trans-aconitate + H2O (R11263, EC 4.2.1.117). Catalysed by 2-methylcitrate dehydratase (2-methyl-trans-aconitate forming): PMA3_20475.
3) 2-Methyl-trans-aconitate <=> (Z)-But-2-ene-1,2,3-tricarboxylate (R11264, EC 5.3.3.-). Catalysed by 2-methylaconitate isomerase: PMA3_20470.
- Alternative to steps 2-3: 2-Methylcitrate => (Z)-But-2-ene-1,2,3-tricarboxylate. 2-Methylcitrate <=> (Z)-But-2-ene-1,2,3-tricarboxylate + H2O (R04424, EC 4.2.1.79). Catalysed by 2-methylcitrate dehydratase: prpD (PMA3_20465).
4) (Z)-But-2-ene-1,2,3-tricarboxylate <=> (2S,3R)-3-Hydroxybutane-1,2,3-tricarboxylate. (2S,3R)-3-Hydroxybutane-1,2,3-tricarboxylate <=> (Z)-But-2-ene-1,2,3-tricarboxylate + H2O (R04425, EC 4.2.1.99). Catalysed by aconitate hydratase 2 / 2-methylisocitrate dehydratase: PMA3_15500.
5) (2S,3R)-3-Hydroxybutane-1,2,3-tricarboxylate <=> Succinate. (2S,3R)-3-Hydroxybutane-1,2,3-tricarboxylate <=> Pyruvate + Succinate (R00409, EC 4.1.3.30). Catalysed by methylisocitrate lyase: prpB (PMA3_20485).
6) Succinate => Fumarate. Quinone + Succinate <=> Hydroquinone + Fumarate (R02164, EC 1.3.5.1). Catalysed by succinate dehydrogenase flavoprotein subunit: sdhA (PMA3_21250); succinate dehydrogenase iron-sulfur subunit: sdhB (PMA3_21245); succinate dehydrogenase cytochrome b subunit: PMA3_21260; succinate dehydrogenase membrane anchor subunit: PMA3_21255.
7) Fumarate => (S)-Malate. (S)-Malate <=> Fumarate + H2O (R01082, EC 4.2.1.2). Catalysed by fumarate hydratase, class I: PMA3_23445; fumarate hydratase, class II: PMA3_06890, aspA (PMA3_25125).
8) (S)-Malate => Oxaloacetate. (S)-Malate + Quinone <=> Oxaloacetate + Hydroquinone (R00361, EC 1.1.5.4). Catalysed by malate dehydrogenase (quinone): PMA3_03865, PMA3_17085.

[Further reactions]
- Propanoyl-CoA <=> Propenoyl-CoA. Electron-transferring flavoprotein + Propanoyl-CoA <=> Reduced electron-transferring flavoprotein + Propenoyl-CoA (R04432, EC 1.3.8.1). Catalysed by butyryl-CoA dehydrogenase: PMA3_14830.
- Propenoyl-CoA <=> 3-Hydroxypropionyl-CoA. 3-Hydroxypropionyl-CoA <=> Propenoyl-CoA + H2O (R03045, EC 4.2.1.17). Catalysed by enoyl-CoA hydratase: PMA3_11605, PMA3_18680; 3-hydroxyacyl-CoA dehydrogenase / enoyl-CoA hydratase / 3-hydroxybutyryl-CoA epimerase: PMA3_20690; 3-hydroxyacyl-CoA dehydrogenase / enoyl-CoA hydratase / 3-hydroxybutyryl-CoA epimerase / enoyl-CoA isomerase: fadB (PMA3_08595).
- 3-Oxopropanoate => Acetyl-CoA. 3-Oxopropanoate + CoA + NAD+ <=> Acetyl-CoA + CO2 + NADH + H+ (R00705, EC 1.2.1.18, 1.2.1.27). Catalysed by malonate-semialdehyde dehydrogenase (acetylating) / methylmalonate-semialdehyde dehydrogenase: PMA3_18280, PMA3_25860, PMA3_25910.
- 3-Oxopropanoate => Acetyl-CoA. 3-Oxopropanoate + CoA + NADP+ <=> Acetyl-CoA + CO2 + NADPH + H+ (R00706, EC 1.2.1.18). Catalysed by malonate-semialdehyde dehydrogenase (acetylating) / methylmalonate-semialdehyde dehydrogenase: PMA3_18280, PMA3_25860, PMA3_25910.
- Propanoyl-CoA => (S)-Methylmalonyl-CoA. ATP + Propanoyl-CoA + HCO3- <=> ADP + Orthophosphate + (S)-Methylmalonyl-CoA (R01859, EC 6.4.1.3). Catalysed by acetyl-CoA/propionyl-CoA/long-chain acyl-CoA carboxylase, biotin carboxylase, biotin carboxyl carrier protein: PMA3_18535.
- Propanoyl-CoA <=> Propionyladenylate. Propionyladenylate + CoA <=> AMP + Propanoyl-CoA (R00926, EC 6.2.1.1). Catalysed by acetyl-CoA synthetase: PMA3_18735, PMA3_05585, PMA3_14845, PMA3_03440.
- Propionyladenylate <=> Propanoate. ATP + Propanoate <=> Diphosphate + Propionyladenylate (R01354, EC 6.2.1.1). Catalysed by acetyl-CoA synthetase: PMA3_18735, PMA3_05585, PMA3_14845, PMA3_03440.
- Propanoyl phosphate <=> Propanoyl-CoA. Propanoyl-CoA + Orthophosphate <=> Propanoyl phosphate + CoA (R00921, EC 2.3.1.8). Catalysed by phosphate acetyltransferase: PMA3_12460; phosphate acetyltransferase: PMA3_24945.
- Thiamin diphosphate + 2-Oxobutanoate => 2-(alpha-Hydroxypropyl)thiamine diphosphate. 2-Oxobutanoate + Thiamin diphosphate <=> 2-(alpha-Hydroxypropyl)thiamine diphosphate + CO2 (R10996, EC 1.2.4.4). Catalysed by 2-oxoisovalerate dehydrogenase E1 component subunit alpha: PMA3_15760; 2-oxoisovalerate dehydrogenase E1 component subunit beta: PMA3_15765.
- 2-(alpha-Hydroxypropyl)thiamine diphosphate + Enzyme N6-(lipoyl)lysine <=> Enzyme N6-(S-propyldihydrolipoyl)lysine + Thiamin diphosphate (R10997, EC 1.2.4.4). Catalysed by 2-oxoisovalerate dehydrogenase E1 component subunit alpha: PMA3_15760; 2-oxoisovalerate dehydrogenase E1 component subunit beta: PMA3_15765.
- Enzyme N6-(S-propyldihydrolipoyl)lysine => Enzyme N6-(dihydrolipoyl)lysine + Propanoyl-CoA. Propanoyl-CoA + Enzyme N6-(dihydrolipoyl)lysine <=> CoA + Enzyme N6-(S-propyldihydrolipoyl)lysine (R10998, EC 2.3.1.168). Catalysed by 2-oxoisovalerate dehydrogenase E2 component (dihydrolipoyl transacylase): PMA3_15770.
- Enzyme N6-(dihydrolipoyl)lysine => Enzyme N6-(lipoyl)lysine. Enzyme N6-(dihydrolipoyl)lysine + NAD+ <=> Enzyme N6-(lipoyl)lysine + NADH + H+ (R07618, EC 1.8.1.4). Catalysed by dihydrolipoyl dehydrogenase: PMA3_15775, PMA3_21230.
- Propanoate <=> Propanoyl phosphate. ATP + Propanoate <=> ADP + Propanoyl phosphate (R01353, EC 2.7.2.1). Catalysed by acetate kinase: PMA3_12455.
- 3-Oxopropanoate <=> beta-Alanine. L-Alanine + 3-Oxopropanoate <=> Pyruvate + beta-Alanine (R00907, EC 2.6.1.18). Catalysed by beta-alanine--pyruvate transaminase: PMA3_25915.
- Acetyl-CoA => Malonyl-CoA. ATP + Acetyl-CoA + HCO3- <=> ADP + Orthophosphate + Malonyl-CoA (R00742, EC 6.4.1.2). Catalysed by acetyl-CoA carboxylase, biotin carboxylase subunit: PMA3_02560; acetyl-CoA carboxylase carboxyl transferase subunit alpha: PMA3_04900; acetyl-CoA carboxylase carboxyl transferase subunit beta: PMA3_09050; acetyl-CoA carboxylase biotin carboxyl carrier protein: PMA3_02565; acetyl-CoA/propionyl-CoA/long-chain acyl-CoA carboxylase, biotin carboxylase, biotin carboxyl carrier protein: PMA3_18535.
- (S)-Methylmalonate semialdehyde => Propanoyl-CoA. (S)-Methylmalonate semialdehyde + CoA + NAD+ <=> Propanoyl-CoA + CO2 + NADH + H+ (R00935, EC 1.2.1.27). Catalysed by malonate-semialdehyde dehydrogenase (acetylating) / methylmalonate-semialdehyde dehydrogenase: PMA3_18280, PMA3_25860, PMA3_25910.
- Succinate <=> Succinyl-CoA. ATP + Succinate + CoA <=> ADP + Orthophosphate + Succinyl-CoA (R00405, EC 6.2.1.5). Catalysed by succinyl-CoA synthetase alpha subunit: PMA3_21220; succinyl-CoA synthetase beta subunit: sucC (PMA3_21225).
- Glycerone phosphate => Methylglyoxal. Glycerone phosphate <=> Methylglyoxal + Orthophosphate (R01016, EC 4.2.3.3). Catalysed by methylglyoxal synthase: PMA3_23110.

[Modules complete in this genome]
- Methylcitrate cycle (M00982)
